MapMan bin: Protein modification > phosphorylation > TKL protein kinase superfamily > LRR-VIII protein kinase families
Species: Brassica oleracea
Database: MapMan bin assignment (PLAZA 5.0)
Identifier: 18.4.1.8
Parent bin: Protein modification > phosphorylation > TKL protein kinase superfamily
Child terms with annotated genes: Protein modification > phosphorylation > TKL protein kinase superfamily > LRR-VIII protein kinase families > protein kinase (LRR-VIII-1) (10); Protein modification > phosphorylation > TKL protein kinase superfamily > LRR-VIII protein kinase families > protein kinase (LRR-VIII-2) (25)

Protein modification > phosphorylation > TKL protein kinase superfamily > LRR-VIII protein kinase families > protein kinase (LRR-VIII-1) (10):
- BolC2t09680H
- BolC3t12585H
- BolC3t12586H
- BolC3t15638H
- BolC3t15639H
- BolC5t29271H
- BolC8t50497H
- BolC9t54893H
- BolC9t54894H
- BolC9t56724H

Protein modification > phosphorylation > TKL protein kinase superfamily > LRR-VIII protein kinase families > protein kinase (LRR-VIII-2) (25):
- BolC3t16991H
- BolC2t10430H
- BolC6t35998H
- BolC3t16995H
- BolC3t16994H
- BolC2t08810H
- BolC7t42069H
- BolC3t19861H
- BolC7t43107H
- BolC7t42080H
- BolC2t08523H
- BolC5t33922H
- BolC3t21640H
- BolC5t32468H
- BolC7t42073H
- BolC5t31572H
- BolC5t29336H
- BolC1t04919H
- BolC3t19871H
- BolC6t36671H
- BolC7t42079H
- BolC2t08809H
- BolC5t31574H
- BolC3t21639H
- BolC7t42085H
